IMP biosynthesis via de novo pathway in Plasticicumulans lactativorans

Class: Purine metabolism. Proteins placed by automatic annotation (unreviewed entries).

Sub-pathway: IMP from 5-formamido-1-(5-phospho-D-ribosyl)imidazole-4-carboxamide
Step 1 of 1: IMP cyclohydrolase (EC 3.5.4.10); phosphoribosylaminoimidazolecarboxamide formyltransferase (EC 2.1.2.3). Genes: purH (EV699_10731, A0A4R2LB86)
  IMP + H2O = 5-formamido-1-(5-phospho-D-ribosyl)imidazole-4-carboxamide [RHEA:18445]
  (6R)-10-formyltetrahydrofolate + 5-amino-1-(5-phospho-beta-D-ribosyl)imidazole-4-carboxamide = 5-formamido-1-(5-phospho-D-ribosyl)imidazole-4-carboxamide + (6S)-5,6,7,8-tetrahydrofolate [RHEA:22192]

Sub-pathway: N(1)-(5-phospho-D-ribosyl)glycinamide from 5-phospho-alpha-D-ribose 1-diphosphate
Step 1 of 2: amidophosphoribosyltransferase (EC 2.4.2.14). Genes: purF (EV699_11112, A0A4R2L1B1)
  5-phospho-beta-D-ribosylamine + L-glutamate + diphosphate = 5-phospho-alpha-D-ribose 1-diphosphate + L-glutamine + H2O [RHEA:14905]
Step 2 of 2: phosphoribosylamine--glycine ligase (EC 6.3.4.13). Genes: purD (EV699_10732, A0A4V2SD29)
  5-phospho-beta-D-ribosylamine + glycine + ATP = N(1)-(5-phospho-beta-D-ribosyl)glycinamide + ADP + phosphate + H(+) [RHEA:17453]

Sub-pathway: N(2)-formyl-N(1)-(5-phospho-D-ribosyl)glycinamide from N(1)-(5-phospho-D-ribosyl)glycinamide (10-formyl THF route)
Step 1 of 1: phosphoribosylglycinamide formyltransferase 1 (EC 2.1.2.2). Genes: purN (EV699_11231, A0A4R2L989)
  N(1)-(5-phospho-beta-D-ribosyl)glycinamide + (6R)-10-formyltetrahydrofolate = N(2)-formyl-N(1)-(5-phospho-beta-D-ribosyl)glycinamide + (6S)-5,6,7,8-tetrahydrofolate + H(+) [RHEA:15053]

Sub-pathway: 5-amino-1-(5-phospho-D-ribosyl)imidazole from N(2)-formyl-N(1)-(5-phospho-D-ribosyl)glycinamide
Step 1 of 2: phosphoribosylformylglycinamidine synthase (EC 6.3.5.3). Genes: purL (EV699_102223, A0A4R2LJV5)
  N(2)-formyl-N(1)-(5-phospho-beta-D-ribosyl)glycinamide + L-glutamine + ATP + H2O = 2-formamido-N(1)-(5-O-phospho-beta-D-ribosyl)acetamidine + L-glutamate + ADP + phosphate + H(+) [RHEA:17129]
Step 2 of 2: phosphoribosylformylglycinamidine cyclo-ligase (EC 6.3.3.1). Genes: purM (EV699_11230, A0A4R2LML2)
  2-formamido-N(1)-(5-O-phospho-beta-D-ribosyl)acetamidine + ATP = 5-amino-1-(5-phospho-beta-D-ribosyl)imidazole + ADP + phosphate + H(+) [RHEA:23032]

Sub-pathway: 5-amino-1-(5-phospho-D-ribosyl)imidazole-4-carboxylate from 5-amino-1-(5-phospho-D-ribosyl)imidazole (N5-CAIR route)
Step 1 of 2: 5-(carboxyamino)imidazole ribonucleotide synthase (EC 6.3.4.18). Genes: purK (EV699_10776, A0A4R2L4W2)
  5-amino-1-(5-phospho-beta-D-ribosyl)imidazole + hydrogencarbonate + ATP = 5-carboxyamino-1-(5-phospho-D-ribosyl)imidazole + ADP + phosphate + 2 H(+) [RHEA:19317]
Step 2 of 2: 5-(carboxyamino)imidazole ribonucleotide mutase (EC 5.4.99.18). Genes: purE (EV699_10777, A0A4R2LQ55)
  5-carboxyamino-1-(5-phospho-D-ribosyl)imidazole + H(+) = 5-amino-1-(5-phospho-D-ribosyl)imidazole-4-carboxylate [RHEA:13193]

Sub-pathway: 5-amino-1-(5-phospho-D-ribosyl)imidazole-4-carboxamide from 5-amino-1-(5-phospho-D-ribosyl)imidazole-4-carboxylate
Step 1 of 2: phosphoribosylaminoimidazolesuccinocarboxamide synthase (EC 6.3.2.6). Genes: purC (EV699_12926, A0A4R2LB81)
  5-amino-1-(5-phospho-D-ribosyl)imidazole-4-carboxylate + L-aspartate + ATP = (2S)-2-[5-amino-1-(5-phospho-beta-D-ribosyl)imidazole-4-carboxamido]succinate + ADP + phosphate + 2 H(+) [RHEA:22628]
Step 2 of 2: adenylosuccinate lyase (EC 4.3.2.2). Genes: EV699_12112 (A0A4R2L4K1)
  (2S)-2-[5-amino-1-(5-phospho-beta-D-ribosyl)imidazole-4-carboxamido]succinate = 5-amino-1-(5-phospho-beta-D-ribosyl)imidazole-4-carboxamide + fumarate [RHEA:23920]
  N(6)-(1,2-dicarboxyethyl)-AMP = fumarate + AMP [RHEA:16853]

Sub-pathway: formate from 10-formyl-5,6,7,8-tetrahydrofolate
Step 1 of 1: formyltetrahydrofolate deformylase (EC 3.5.1.10). Genes: purU (EV699_12337, A0A4V2SC62)
  (6R)-10-formyltetrahydrofolate + H2O = (6S)-5,6,7,8-tetrahydrofolate + formate + H(+) [RHEA:19833]
